One subsystem of EMBL GEMs Isosphaera pallida ATCC 43644, a genome-scale metabolic model of Isosphaera pallida ATCC 43644: 104 reactions and 12 genes.
The model file names no subsystems; reactions are grouped by the subsystem or pathway that their identifiers have in BiGG, VMH, KEGG or MetaCyc, so a group may be only a fragment of its pathway.

1. Acyl-(acyl carrier protein):phosphate acyltransferase (C12:0)
   Dodecanoyl-ACP (n-C12:0ACP) + H+ + Phosphate => Acyl carrier protein + Dodecanoly-phosphate (n-C12:0)  (cytosol)
   Genes: WP_013563333.1

2. Acyl-phosphate:glycerol-3-phosphate acyltransferase (C12:0)
   Dodecanoly-phosphate (n-C12:0) + Glycerol 3-phosphate => 1-dodecanoyl-sn-glycerol 3-phosphate + H+ + Phosphate  (cytosol)
   Genes: WP_013563702.1

3. 1-tetradecanoyl-sn-glycerol 3-phosphate O-acyltransferase (n-C12:0), EC 2.3.1.51
   1-dodecanoyl-sn-glycerol 3-phosphate + Dodecanoyl-ACP (n-C12:0ACP) => Acyl carrier protein + 1,2-didodecanoyl-sn-glycerol 3-phosphate  (cytosol)
   Genes: WP_013563510.1

4. CDP-diacylglycerol synthetase (n-C12:0), EC 2.7.7.41
   CTP + H+ + 1,2-didodecanoyl-sn-glycerol 3-phosphate => CDP-1,2-didodecanoylglycerol + Diphosphate  (cytosol)
   Genes: WP_013563846.1 or WP_081459074.1

5. Phosphatidylglycerol synthase (n-C12:0), EC 2.7.8.5
   CDP-1,2-didodecanoylglycerol + Glycerol 3-phosphate => CMP + H+ + Phosphatidylglycerophosphate (didodecanoyl, n-C12:0)  (cytosol)
   Genes: WP_013563827.1

6. Acylphosphatase (C12:0)
   Dodecanoly-phosphate (n-C12:0) + H2O => Dodecanoate (n-C12:0) + 2 H+ + Phosphate  (cytosol)

7. 2-acyl-glycerophospho-ethanolamine acyltransferase (n-C12:0)
   2-Acyl-sn-glycero-3-phosphoethanolamine (n-C12:0) + ATP + Dodecanoate (n-C12:0) => AMP + Phosphatidylethanolamine (didodecanoyl, n-C12:0) + Diphosphate  (cytosol)
   Genes: WP_013563922.1 or WP_052298716.1

8. 2-acyl-glycerophospho-glycerol acyltransferase (n-C12:0)
   2-Acyl-sn-glycero-3-phosphoglycerol (n-C12:0) + ATP + Dodecanoate (n-C12:0) => AMP + Phosphatidylglycerol (didodecanoyl, n-C12:0) + Diphosphate  (cytosol)
   Genes: WP_013563922.1 or WP_052298716.1

9. Acyl-(acyl carrier protein):phosphate acyltransferase (C14:0)
   H+ + Myristoyl-ACP (n-C14:0ACP) + Phosphate => Acyl carrier protein + Tetradecanoyl-phosphate (n-C14:0)  (cytosol)
   Genes: WP_013563333.1

10. Acyl-phosphate:glycerol-3-phosphate acyltransferase (C14:0)
   Glycerol 3-phosphate + Tetradecanoyl-phosphate (n-C14:0) => 1-tetradecanoyl-sn-glycerol 3-phosphate + H+ + Phosphate  (cytosol)
   Genes: WP_013563702.1

11. 1-tetradecanoyl-sn-glycerol 3-phosphate O-acyltransferase (n-C14:0), EC 2.3.1.51
   1-tetradecanoyl-sn-glycerol 3-phosphate + Myristoyl-ACP (n-C14:0ACP) => Acyl carrier protein + 1,2-ditetradecanoyl-sn-glycerol 3-phosphate  (cytosol)
   Genes: WP_013563510.1

12. CDP-diacylglycerol synthetase (n-C14:0), EC 2.7.7.41
   CTP + H+ + 1,2-ditetradecanoyl-sn-glycerol 3-phosphate => CDP-1,2-ditetradecanoylglycerol + Diphosphate  (cytosol)
   Genes: WP_013563846.1 or WP_081459074.1

13. Phosphatidylglycerol synthase (n-C14:0)
   CDP-1,2-ditetradecanoylglycerol + Glycerol 3-phosphate => CMP + H+ + Phosphatidylglycerophosphate (ditetradecanoyl, n-C14:0)  (cytosol)
   Genes: WP_013563827.1

14. Acyl-(acyl carrier protein):phosphate acyltransferase (C14:1)
   H+ + Phosphate + Cis-tetradec-7-enoyl-[acyl-carrier protein] (n-C14:1) => Acyl carrier protein + Tetradecanoyl-phosphate (n-C14:1)  (cytosol)
   Genes: WP_013563333.1

15. Acyl-phosphate:glycerol-3-phosphate acyltransferase (C14:1)
   Glycerol 3-phosphate + Tetradecanoyl-phosphate (n-C14:1) => 1-tetradec-7-enoyl-sn-glycerol 3-phosphate + H+ + Phosphate  (cytosol)
   Genes: WP_013563702.1

16. 1-tetradec-7-enoyl-sn-glycerol 3-phosphate O-acyltransferase (n-C14:1), EC 2.3.1.51
   1-tetradec-7-enoyl-sn-glycerol 3-phosphate + Cis-tetradec-7-enoyl-[acyl-carrier protein] (n-C14:1) => Acyl carrier protein + 1,2-ditetradec-7-enoyl-sn-glycerol 3-phosphate  (cytosol)
   Genes: WP_013563510.1

17. CDP-diacylglycerol synthetase (n-C14:1), EC 2.7.7.41
   CTP + H+ + 1,2-ditetradec-7-enoyl-sn-glycerol 3-phosphate => CDP-1,2-ditetradec-7-enoylglycerol + Diphosphate  (cytosol)
   Genes: WP_013563846.1

18. Phosphatidylglycerol synthase (n-C14:1)
   CDP-1,2-ditetradec-7-enoylglycerol + Glycerol 3-phosphate => CMP + H+ + Phosphatidylglycerophosphate (ditetradec-7-enoyl, n-C14:1)  (cytosol)

19. Acyl-(acyl carrier protein):phosphate acyltransferase (C16:0)
   H+ + Palmitoyl-ACP (n-C16:0ACP) + Phosphate => Acyl carrier protein + Hexadecanoyl-phosphate (n-C16:0)  (cytosol)
   Genes: WP_013563333.1

20. Acyl-phosphate:glycerol-3-phosphate acyltransferase (C16:0)
   Glycerol 3-phosphate + Hexadecanoyl-phosphate (n-C16:0) => 1-hexadecanoyl-sn-glycerol 3-phosphate + H+ + Phosphate  (cytosol)
   Genes: WP_013563702.1

21. 1-hexadecanoyl-sn-glycerol 3-phosphate O-acyltransferase (n-C16:0), EC 2.3.1.51
   1-hexadecanoyl-sn-glycerol 3-phosphate + Palmitoyl-ACP (n-C16:0ACP) => Acyl carrier protein + 1,2-dihexadecanoyl-sn-glycerol 3-phosphate  (cytosol)
   Genes: WP_013563510.1

22. CDP-diacylglycerol synthetase (n-C16:0), EC 2.7.7.41
   CTP + H+ + 1,2-dihexadecanoyl-sn-glycerol 3-phosphate => CDP-1,2-dihexadecanoylglycerol + Diphosphate  (cytosol)
   Genes: WP_013563846.1 or WP_081459074.1

23. Phosphatidylglycerol synthase (n-C16:0), EC 2.7.8.5
   CDP-1,2-dihexadecanoylglycerol + Glycerol 3-phosphate => CMP + H+ + Phosphatidylglycerophosphate (dihexadecanoyl, n-C16:0)  (cytosol)
   Genes: WP_013563827.1

24. Acyl-(acyl carrier protein):phosphate acyltransferase (C16:1)
   H+ + Cis-hexadec-9-enoyl-[acyl-carrier protein] (n-C16:1) + Phosphate => Acyl carrier protein + Hexadecanoyl-phosphate (n-C16:1)  (cytosol)
   Genes: WP_013563333.1

25. Acyl-phosphate:glycerol-3-phosphate acyltransferase (C16:1)
   Glycerol 3-phosphate + Hexadecanoyl-phosphate (n-C16:1) => 1-hexadec-9-enoyl-sn-glycerol 3-phosphate + H+ + Phosphate  (cytosol)
   Genes: WP_013563702.1

26. 1-hexadec-7-enoyl-sn-glycerol 3-phosphate O-acyltransferase (n-C16:1), EC 2.3.1.51
   1-hexadec-9-enoyl-sn-glycerol 3-phosphate + Cis-hexadec-9-enoyl-[acyl-carrier protein] (n-C16:1) => Acyl carrier protein + 1,2-dihexadec-9-enoyl-sn-glycerol 3-phosphate  (cytosol)
   Genes: WP_013563510.1

27. CDP-diacylglycerol synthetase (n-C16:1), EC 2.7.7.41
   CTP + H+ + 1,2-dihexadec-9-enoyl-sn-glycerol 3-phosphate => CDP-1,2-dihexadec-9-enoylglycerol + Diphosphate  (cytosol)
   Genes: WP_013563846.1 or WP_081459074.1

28. Phosphatidylglycerol synthase (n-C16:1), EC 2.7.8.5
   CDP-1,2-dihexadec-9-enoylglycerol + Glycerol 3-phosphate => CMP + H+ + Phosphatidylglycerophosphate (dihexadec-9-enoyl, n-C16:1)  (cytosol)
   Genes: WP_013563827.1

29. Acyl-(acyl carrier protein):phosphate acyltransferase (C18:0)
   H+ + Octadecanoyl-ACP (n-C18:0ACP) + Phosphate => Acyl carrier protein + Octadecanoyl-phosphate (n-C18:0)  (cytosol)
   Genes: WP_013563333.1

30. Acyl-phosphate:glycerol-3-phosphate acyltransferase (C18:0)
   Glycerol 3-phosphate + Octadecanoyl-phosphate (n-C18:0) => 1-octadecanoyl-sn-glycerol 3-phosphate + H+ + Phosphate  (cytosol)
   Genes: WP_013563702.1

31. 1-octadecanoyl-sn-glycerol 3-phosphate O-acyltransferase (n-C18:0), EC 2.3.1.51
   1-octadecanoyl-sn-glycerol 3-phosphate + Octadecanoyl-ACP (n-C18:0ACP) => Acyl carrier protein + 1,2-dioctadecanoyl-sn-glycerol 3-phosphate  (cytosol)
   Genes: WP_013563510.1

32. CDP-diacylglycerol synthetase (n-C18:0), EC 2.7.7.41
   CTP + H+ + 1,2-dioctadecanoyl-sn-glycerol 3-phosphate => CDP-1,2-dioctadecanoylglycerol + Diphosphate  (cytosol)
   Genes: WP_013563846.1 or WP_081459074.1

33. Phosphatidylglycerol synthase (n-C18:0), EC 2.7.8.5
   CDP-1,2-dioctadecanoylglycerol + Glycerol 3-phosphate => CMP + H+ + Phosphatidylglycerophosphate (dioctadecanoyl, n-C18:0)  (cytosol)
   Genes: WP_013563827.1

34. Phosphatidylserine syntase (n-C18:0), EC 2.7.8.8
   CDP-1,2-dioctadecanoylglycerol + L-Serine => CMP + H+ + Phosphatidylserine (dioctadecanoyl, n-C18:0)  (cytosol)

35. Phosphatidylserine decarboxylase (n-C18:0), EC 4.1.1.65
   H+ + Phosphatidylserine (dioctadecanoyl, n-C18:0) => CO2 + Phosphatidylethanolamine (dioctadecanoyl, n-C18:0)  (cytosol)

36. Acyl-(acyl carrier protein):phosphate acyltransferase (C18:1)
   H+ + Cis-octadec-11-enoyl-[acyl-carrier protein] (n-C18:1) + Phosphate => Acyl carrier protein + Octadecanoyl-phosphate (n-C18:1)  (cytosol)
   Genes: WP_013563333.1

37. Acyl-phosphate:glycerol-3-phosphate acyltransferase (C18:1)
   Glycerol 3-phosphate + Octadecanoyl-phosphate (n-C18:1) => 1-octadec-11-enoyl-sn-glycerol 3-phosphate + H+ + Phosphate  (cytosol)
   Genes: WP_013563702.1

38. 1-octadec-7-enoyl-sn-glycerol 3-phosphate O-acyltransferase (n-C18:1), EC 2.3.1.51
   1-octadec-11-enoyl-sn-glycerol 3-phosphate + Cis-octadec-11-enoyl-[acyl-carrier protein] (n-C18:1) => Acyl carrier protein + 1,2-dioctadec-11-enoyl-sn-glycerol 3-phosphate  (cytosol)
   Genes: WP_013563510.1

39. CDP-diacylglycerol synthetase (n-C18:1), EC 2.7.7.41
   CTP + H+ + 1,2-dioctadec-11-enoyl-sn-glycerol 3-phosphate => CDP-1,2-dioctadec-11-enoylglycerol + Diphosphate  (cytosol)
   Genes: WP_013563846.1 or WP_081459074.1

40. Phosphatidylglycerol synthase (n-C18:1), EC 2.7.8.5
   CDP-1,2-dioctadec-11-enoylglycerol + Glycerol 3-phosphate => CMP + H+ + Phosphatidylglycerophosphate (dioctadec-11-enoyl, n-C18:1)  (cytosol)
   Genes: WP_013563827.1

41. Acylphosphatase (C18:1)
   H2O + Octadecanoyl-phosphate (n-C18:1) => 2 H+ + Octadecenoate (n-C18:1) + Phosphate  (cytosol)

42. 2-acyl-glycerophospho-ethanolamine acyltransferase (n-C18:1)
   2-Acyl-sn-glycero-3-phosphoethanolamine (n-C18:1) + ATP + Octadecenoate (n-C18:1) => AMP + Phosphatidylethanolamine (dioctadec-11-enoyl, n-C18:1) + Diphosphate  (cytosol)
   Genes: WP_013563922.1 or WP_052298716.1

43. 2-acyl-glycerophospho-glycerol acyltransferase (n-C18:1)
   2-Acyl-sn-glycero-3-phosphoglycerol (n-C18:1) + ATP + Octadecenoate (n-C18:1) => AMP + Phosphatidylglycerol (dioctadec-11-enoyl, n-C18:1) + Diphosphate  (cytosol)
   Genes: WP_013563922.1 or WP_052298716.1

44. Diacylglycerol kinase (n-C12:0)
   1,2-Diacyl-sn-glycerol (didodecanoyl, n-C12:0) + ATP => ADP + H+ + 1,2-didodecanoyl-sn-glycerol 3-phosphate  (cytosol)
   Genes: WP_013565739.1

45. Diacylglycerol kinase (n-C14:0)
   1,2-Diacyl-sn-glycerol (ditetradecanoyl, n-C14:0) + ATP => ADP + H+ + 1,2-ditetradecanoyl-sn-glycerol 3-phosphate  (cytosol)
   Genes: WP_013565739.1

46. Diacylglycerol kinase (n-C14:1)
   1,2-Diacyl-sn-glycerol (ditetradec-7-enoyl, n-C14:1) + ATP => ADP + H+ + 1,2-ditetradec-7-enoyl-sn-glycerol 3-phosphate  (cytosol)
   Genes: WP_013565739.1

47. Diacylglycerol kinase (n-C16:0), EC 2.7.1.107
   1,2-Diacyl-sn-glycerol (dihexadecanoyl, n-C16:0) + ATP => ADP + H+ + 1,2-dihexadecanoyl-sn-glycerol 3-phosphate  (cytosol)
   Genes: WP_013565739.1

48. Diacylglycerol kinase (n-C16:1)
   1,2-Diacyl-sn-glycerol (dihexadec-9-enoyl, n-C16:1) + ATP => ADP + H+ + 1,2-dihexadec-9-enoyl-sn-glycerol 3-phosphate  (cytosol)
   Genes: WP_013565739.1

49. Diacylglycerol kinase (n-C18:1)
   1,2-Diacyl-sn-glycerol (dioctadec-11-enoyl, n-C18:1) + ATP => ADP + H+ + 1,2-dioctadec-11-enoyl-sn-glycerol 3-phosphate  (cytosol)
   Genes: WP_013565739.1

50. Lysophospholipase L2 (2-acylglycerophosphoethanolamine, n-C18:0), EC 3.1.1.5
   2-Acyl-sn-glycero-3-phosphoethanolamine (n-C18:0) + H2O => Sn-Glycero-3-phosphoethanolamine + H+ + Octadecanoate (n-C18:0)  (cytosol)
   Genes: WP_081458987.1

51. Glycerophosphodiester phosphodiesterase (Glycerophosphoethanolamine), EC 3.1.4.46
   Sn-Glycero-3-phosphoethanolamine + H2O => Ethanolamine + Glycerol 3-phosphate + H+  (cytosol)
   Genes: WP_013562888.1

52. Glycerol-3-phosphate acyltransferase (C12:0), EC 2.3.1.15
   Dodecanoyl-ACP (n-C12:0ACP) + Glycerol 3-phosphate => 1-dodecanoyl-sn-glycerol 3-phosphate + Acyl carrier protein  (cytosol)
   Genes: WP_013563333.1

53. Glycerol-3-phosphate acyltransferase (C14:0), EC 2.3.1.15
   Glycerol 3-phosphate + Myristoyl-ACP (n-C14:0ACP) => 1-tetradecanoyl-sn-glycerol 3-phosphate + Acyl carrier protein  (cytosol)
   Genes: WP_013563333.1

54. Glycerol-3-phosphate acyltransferase (C16:0), EC 2.3.1.15
   Glycerol 3-phosphate + Palmitoyl-ACP (n-C16:0ACP) => 1-hexadecanoyl-sn-glycerol 3-phosphate + Acyl carrier protein  (cytosol)
   Genes: WP_013563333.1 or WP_013563702.1

55. Glycerol-3-phosphate acyltransferase (C16:1), EC 2.3.1.15
   Glycerol 3-phosphate + Cis-hexadec-9-enoyl-[acyl-carrier protein] (n-C16:1) => 1-hexadec-9-enoyl-sn-glycerol 3-phosphate + Acyl carrier protein  (cytosol)
   Genes: WP_013563333.1 or WP_013563702.1

56. Glycerol-3-phosphate acyltransferase (C18:0), EC 2.3.1.15
   Glycerol 3-phosphate + Octadecanoyl-ACP (n-C18:0ACP) => 1-octadecanoyl-sn-glycerol 3-phosphate + Acyl carrier protein  (cytosol)
   Genes: WP_013563333.1 or WP_013563702.1

57. Glycerol-3-phosphate acyltransferase (C18:1), EC 2.3.1.15
   Glycerol 3-phosphate + Cis-octadec-11-enoyl-[acyl-carrier protein] (n-C18:1) => 1-octadec-11-enoyl-sn-glycerol 3-phosphate + Acyl carrier protein  (cytosol)
   Genes: WP_013563333.1 or WP_013563702.1

58. Glycerol-3-phosphate dehydrogenase (NAD), EC 1.1.1.94
   Glycerol 3-phosphate + NAD+ <=> Dihydroxyacetone phosphate + H+ + NADH  (cytosol)
   Genes: WP_013563713.1

59. Glycerol-3-phosphate dehydrogenase (NADP), EC 1.1.1.94
   Dihydroxyacetone phosphate + H+ + NADPH => Glycerol 3-phosphate + NADP+  (cytosol)
   Genes: WP_013563713.1

60. 2-acyl-glycerophospho-ethanolamine acyltransferase (n-C18:0), EC 2.3.1.40
   2-Acyl-sn-glycero-3-phosphoethanolamine (n-C18:0) + ATP + Octadecanoate (n-C18:0) => AMP + Phosphatidylethanolamine (dioctadecanoyl, n-C18:0) + Diphosphate  (cytosol)
   Genes: WP_013563922.1 or WP_052298716.1

61. 2-acyl-glycerophospho-glycerol acyltransferase (n-C18:0)
   2-Acyl-sn-glycero-3-phosphoglycerol (n-C18:0) + ATP + Octadecanoate (n-C18:0) => AMP + Phosphatidylglycerol (dioctadecanoyl, n-C18:0) + Diphosphate  (cytosol)
   Genes: WP_013563922.1 or WP_052298716.1

62. Lysophospholipase L2 (2-acylglycerophosphoglycerol, n-C12:0)
   2-Acyl-sn-glycero-3-phosphoglycerol (n-C12:0) + H2O => Dodecanoate (n-C12:0) + Glycerophosphoglycerol + H+  (cytosol)

63. Glycerophosphodiester phosphodiesterase (Glycerophosphoglycerol), EC 3.1.4.46
   Glycerophosphoglycerol + H2O => Glycerol + Glycerol 3-phosphate + H+  (cytosol)
   Genes: WP_013562888.1

64. Lysophospholipase L2 (2-acylglycerophosphoglycerol, n-C14:0)
   2-Acyl-sn-glycero-3-phosphoglycerol (n-C14:0) + H2O => Glycerophosphoglycerol + H+ + Tetradecanoate (n-C14:0)  (cytosol)

65. 2-acyl-glycerophospho-ethanolamine acyltransferase (n-C14:0)
   2-Acyl-sn-glycero-3-phosphoethanolamine (n-C14:0) + ATP + Tetradecanoate (n-C14:0) => AMP + Phosphatidylethanolamine (ditetradecanoyl, n-C14:0) + Diphosphate  (cytosol)
   Genes: WP_013563922.1 or WP_052298716.1

66. 2-acyl-glycerophospho-glycerol acyltransferase (n-C14:0)
   2-Acyl-sn-glycero-3-phosphoglycerol (n-C14:0) + ATP + Tetradecanoate (n-C14:0) => AMP + Phosphatidylglycerol (ditetradecanoyl, n-C14:0) + Diphosphate  (cytosol)
   Genes: WP_013563922.1 or WP_052298716.1

67. Lysophospholipase L2 (2-acylglycerophosphoglycerol, n-C14:1)
   2-Acyl-sn-glycero-3-phosphoglycerol (n-C14:1) + H2O => Glycerophosphoglycerol + H+ + Tetradecenoate (n-C14:1)  (cytosol)

68. 2-acyl-glycerophospho-ethanolamine acyltransferase (n-C14:1)
   2-Acyl-sn-glycero-3-phosphoethanolamine (n-C14:1) + ATP + Tetradecenoate (n-C14:1) => AMP + Phosphatidylethanolamine (ditetradec-7-enoyl, n-C14:1) + Diphosphate  (cytosol)
   Genes: WP_013563922.1 or WP_052298716.1

69. 2-acyl-glycerophospho-glycerol acyltransferase (n-C14:1)
   2-Acyl-sn-glycero-3-phosphoglycerol (n-C14:1) + ATP + Tetradecenoate (n-C14:1) => AMP + Phosphatidylglycerol (ditetradec-7-enoyl, n-C14:1) + Diphosphate  (cytosol)
   Genes: WP_013563922.1 or WP_052298716.1

70. Lysophospholipase L2 (2-acylglycerophosphoglycerol, n-C16:0)
   2-Acyl-sn-glycero-3-phosphoglycerol (n-C16:0) + H2O => Glycerophosphoglycerol + H+ + Hexadecanoate (n-C16:0)  (cytosol)

71. 2-acyl-glycerophospho-ethanolamine acyltransferase (n-C16:0), EC 2.3.1.40
   2-Acyl-sn-glycero-3-phosphoethanolamine (n-C16:0) + ATP + Hexadecanoate (n-C16:0) => AMP + Phosphatidylethanolamine (dihexadecanoyl, n-C16:0) + Diphosphate  (cytosol)
   Genes: WP_013563922.1 or WP_052298716.1

72. 2-acyl-glycerophospho-glycerol acyltransferase (n-C16:0)
   2-Acyl-sn-glycero-3-phosphoglycerol (n-C16:0) + ATP + Hexadecanoate (n-C16:0) => AMP + Phosphatidylglycerol (dihexadecanoyl, n-C16:0) + Diphosphate  (cytosol)
   Genes: WP_013563922.1 or WP_052298716.1

73. Lysophospholipase L2 (2-acylglycerophosphoglycerol, n-C16:1)
   2-Acyl-sn-glycero-3-phosphoglycerol (n-C16:1) + H2O => Glycerophosphoglycerol + H+ + Hexadecenoate (n-C16:1)  (cytosol)

74. 2-acyl-glycerophospho-ethanolamine acyltransferase (n-C16:1)
   2-Acyl-sn-glycero-3-phosphoethanolamine (n-C16:1) + ATP + Hexadecenoate (n-C16:1) => AMP + Phosphatidylethanolamine (dihexadec-9enoyl, n-C16:1) + Diphosphate  (cytosol)
   Genes: WP_013563922.1 or WP_052298716.1

75. 2-acyl-glycerophospho-glycerol acyltransferase (n-C16:1)
   2-Acyl-sn-glycero-3-phosphoglycerol (n-C16:1) + ATP + Hexadecenoate (n-C16:1) => AMP + Phosphatidylglycerol (dihexadec-9-enoyl, n-C16:1) + Diphosphate  (cytosol)
   Genes: WP_013563922.1 or WP_052298716.1

76. Lysophospholipase L2 (2-acylglycerophosphoglycerol, n-C18:0)
   2-Acyl-sn-glycero-3-phosphoglycerol (n-C18:0) + H2O => Glycerophosphoglycerol + H+ + Octadecanoate (n-C18:0)  (cytosol)

77. Lysophospholipase L2 (2-acylglycerophosphoglycerol, n-C18:1)
   2-Acyl-sn-glycero-3-phosphoglycerol (n-C18:1) + H2O => Glycerophosphoglycerol + H+ + Octadecenoate (n-C18:1)  (cytosol)

78. Phosphatidate phosphatase (periplasmic, n-C12:0)
   H2O + 1,2-didodecanoyl-sn-glycerol 3-phosphate => 1,2-Diacyl-sn-glycerol (didodecanoyl, n-C12:0) + Phosphate  (periplasm)

79. Phosphatidate phosphatase (periplasmic, n-C14:0)
   H2O + 1,2-ditetradecanoyl-sn-glycerol 3-phosphate => 1,2-Diacyl-sn-glycerol (ditetradecanoyl, n-C14:0) + Phosphate  (periplasm)

80. Phosphatidate phosphatase (periplasmic, n-C14:1)
   H2O + 1,2-ditetradec-7-enoyl-sn-glycerol 3-phosphate => 1,2-Diacyl-sn-glycerol (ditetradec-7-enoyl, n-C14:1) + Phosphate  (periplasm)

81. Phosphatidate phosphatase (periplasmic, n-C16:0), EC 3.1.3.4
   H2O + 1,2-dihexadecanoyl-sn-glycerol 3-phosphate => 1,2-Diacyl-sn-glycerol (dihexadecanoyl, n-C16:0) + Phosphate  (periplasm)

82. Phosphatidate phosphatase (periplasmic, n-C16:1)
   H2O + 1,2-dihexadec-9-enoyl-sn-glycerol 3-phosphate => 1,2-Diacyl-sn-glycerol (dihexadec-9-enoyl, n-C16:1) + Phosphate  (periplasm)

83. Phosphatidate phosphatase (periplasmic, n-C18:1)
   H2O + 1,2-dioctadec-11-enoyl-sn-glycerol 3-phosphate => 1,2-Diacyl-sn-glycerol (dioctadec-11-enoyl, n-C18:1) + Phosphate  (periplasm)

84. Phosphatidylglycerol phosphate phosphatase (periplasm, n-C14:0), EC 3.1.3.27
   H2O + Phosphatidylglycerophosphate (didodecanoyl, n-C12:0) => Phosphatidylglycerol (didodecanoyl, n-C12:0) + Phosphate  (periplasm)

85. Phospholipase A1 (phosphatidylglycerol, n-C12:0) (periplasm)
   H2O + Phosphatidylglycerol (didodecanoyl, n-C12:0) => 2-Acyl-sn-glycero-3-phosphoglycerol (n-C12:0) + Dodecanoate (n-C12:0) + H+  (periplasm)

86. Phosphatidylglycerol phosphate phosphatase (periplasm, n-C14:0)
   H2O + Phosphatidylglycerophosphate (ditetradecanoyl, n-C14:0) => Phosphatidylglycerol (ditetradecanoyl, n-C14:0) + Phosphate  (periplasm)

87. Phospholipase A1 (phosphatidylglycerol, n-C14:0) (periplasm)
   H2O + Phosphatidylglycerol (ditetradecanoyl, n-C14:0) => 2-Acyl-sn-glycero-3-phosphoglycerol (n-C14:0) + H+ + Tetradecanoate (n-C14:0)  (periplasm)

88. Phosphatidylglycerol phosphate phosphatase (periplasm, n-C14:1)
   H2O + Phosphatidylglycerophosphate (ditetradec-7-enoyl, n-C14:1) => Phosphatidylglycerol (ditetradec-7-enoyl, n-C14:1) + Phosphate  (periplasm)

89. Phospholipase A1 (phosphatidylglycerol, n-C14:1) (periplasm)
   H2O + Phosphatidylglycerol (ditetradec-7-enoyl, n-C14:1) => 2-Acyl-sn-glycero-3-phosphoglycerol (n-C14:1) + H+ + Tetradecenoate (n-C14:1)  (periplasm)

90. Phosphatidylglycerol phosphate phosphatase (periplasm, n-C16:0), EC 3.1.3.27
   H2O + Phosphatidylglycerophosphate (dihexadecanoyl, n-C16:0) => Phosphatidylglycerol (dihexadecanoyl, n-C16:0) + Phosphate  (periplasm)

91. Phospholipase A1 (phosphatidylglycerol, n-C16:0) (periplasm)
   H2O + Phosphatidylglycerol (dihexadecanoyl, n-C16:0) => 2-Acyl-sn-glycero-3-phosphoglycerol (n-C16:0) + H+ + Hexadecanoate (n-C16:0)  (periplasm)

92. Phosphatidylglycerol phosphate phosphatase (periplasm, n-C16:1), EC 3.1.3.27
   H2O + Phosphatidylglycerophosphate (dihexadec-9-enoyl, n-C16:1) => Phosphatidylglycerol (dihexadec-9-enoyl, n-C16:1) + Phosphate  (periplasm)

93. Phospholipase A1 (phosphatidylglycerol, n-C16:1) (periplasm)
   H2O + Phosphatidylglycerol (dihexadec-9-enoyl, n-C16:1) => 2-Acyl-sn-glycero-3-phosphoglycerol (n-C16:1) + H+ + Hexadecenoate (n-C16:1)  (periplasm)

94. Phosphatidylglycerol phosphate phosphatase (periplasm, n-C18:0), EC 3.1.3.27
   H2O + Phosphatidylglycerophosphate (dioctadecanoyl, n-C18:0) => Phosphatidylglycerol (dioctadecanoyl, n-C18:0) + Phosphate  (periplasm)

95. Phospholipase A1 (phosphatidylglycerol, n-C18:0) (periplasm)
   H2O + Phosphatidylglycerol (dioctadecanoyl, n-C18:0) => 2-Acyl-sn-glycero-3-phosphoglycerol (n-C18:0) + H+ + Octadecanoate (n-C18:0)  (periplasm)

96. Phosphatidylglycerol phosphate phosphatase (periplasm, n-C18:1), EC 3.1.3.27
   H2O + Phosphatidylglycerophosphate (dioctadec-11-enoyl, n-C18:1) => Phosphatidylglycerol (dioctadec-11-enoyl, n-C18:1) + Phosphate  (periplasm)

97. Phospholipase A1 (phosphatidylglycerol, n-C18:1) (periplasm)
   H2O + Phosphatidylglycerol (dioctadec-11-enoyl, n-C18:1) => 2-Acyl-sn-glycero-3-phosphoglycerol (n-C18:1) + H+ + Octadecenoate (n-C18:1)  (periplasm)

98. Phospholipase A1 (phosphatidylethanolamine, n-C12:0) (periplasm)
   H2O + Phosphatidylethanolamine (didodecanoyl, n-C12:0) => 2-Acyl-sn-glycero-3-phosphoethanolamine (n-C12:0) + Dodecanoate (n-C12:0) + H+  (periplasm)

99. Phospholipase A1 (phosphatidylethanolamine, n-C14:0) (periplasm)
   H2O + Phosphatidylethanolamine (ditetradecanoyl, n-C14:0) => 2-Acyl-sn-glycero-3-phosphoethanolamine (n-C14:0) + H+ + Tetradecanoate (n-C14:0)  (periplasm)

100. Phospholipase A1 (phosphatidylethanolamine, n-C14:1) (periplasm)
   H2O + Phosphatidylethanolamine (ditetradec-7-enoyl, n-C14:1) => 2-Acyl-sn-glycero-3-phosphoethanolamine (n-C14:1) + H+ + Tetradecenoate (n-C14:1)  (periplasm)

101. Phospholipase A1 (phosphatidylethanolamine, n-C16:0) (periplasm), EC 3.1.1.32
   H2O + Phosphatidylethanolamine (dihexadecanoyl, n-C16:0) => 2-Acyl-sn-glycero-3-phosphoethanolamine (n-C16:0) + H+ + Hexadecanoate (n-C16:0)  (periplasm)

102. Phospholipase A1 (phosphatidylethanolamine, n-C16:1) (periplasm)
   H2O + Phosphatidylethanolamine (dihexadec-9enoyl, n-C16:1) => 2-Acyl-sn-glycero-3-phosphoethanolamine (n-C16:1) + H+ + Hexadecenoate (n-C16:1)  (periplasm)

103. Phospholipase A1 (phosphatidylethanolamine, n-C18:0) (periplasm), EC 3.1.1.32
   H2O + Phosphatidylethanolamine (dioctadecanoyl, n-C18:0) => 2-Acyl-sn-glycero-3-phosphoethanolamine (n-C18:0) + H+ + Octadecanoate (n-C18:0)  (periplasm)

104. Phospholipase A1 (phosphatidylethanolamine, n-C18:1) (periplasm)
   H2O + Phosphatidylethanolamine (dioctadec-11-enoyl, n-C18:1) => 2-Acyl-sn-glycero-3-phosphoethanolamine (n-C18:1) + H+ + Octadecenoate (n-C18:1)  (periplasm)

Subsystem: Glycerophospholipid metabolism